RNA processing > RNA 3'-end processing > mRNA polyadenylation > Cleavage and Polyadenylation Specificity Factor (CPSF) complex > component Pfs2/FY
Davidia involucrata, MapMan bin assignment (PLAZA 5.0)

Identifier: 16.3.1.2.7
Parent bin: RNA processing > RNA 3'-end processing > mRNA polyadenylation > Cleavage and Polyadenylation Specificity Factor (CPSF) complex

Genes assigned to this bin (2):
- Dinv09276
- Dinv32032
